Murein Biosynthesis in Flavobacterium suncheonense GH29 5 DSM 17707
Subsystem of EMBL GEMs Flavobacterium suncheonense GH29 5 DSM 17707, a genome-scale metabolic model of Flavobacterium suncheonense GH29 5 DSM 17707. It holds 8 reactions and 6 genes.
The model file names no subsystems; reactions are grouped by the subsystem or pathway that their identifiers have in BiGG, VMH, KEGG or MetaCyc, so a group may be only a fragment of its pathway.

1. Murein polymerizing transglycosylase
   2 Undecaprenyl-diphospho-N-acetylmuramoyl-(N-acetylglucosamine)-L-ala-D-glu-meso-2,6-diaminopimeloyl-D-ala-D-ala [cytosol] -> 2 H+ [cytosol] + 2 Undecaprenyl diphosphate [cytosol] + Two linked disacharide pentapeptide murein units (uncrosslinked, middle of chain) [periplasm]
   Genes: WP_026979559.1 or WP_026980345.1 or WP_026980909.1 or WP_035743959.1

2. Murein crosslinking transpeptidase 1A:(A2pm->D-ala) (periplasm)
   Two linked disacharide pentapeptide murein units (uncrosslinked, middle of chain) -> D-Alanine + Two disacharide linked murein units, pentapeptide crosslinked tetrapeptide (A2pm->D-ala) (middle of chain)  (periplasm)
   Genes: WP_026980816.1

3. Murein D,D-carboxypeptidase (murein5px4p) (periplasm), EC 3.4.16.4
   H2O + Two disacharide linked murein units, pentapeptide crosslinked tetrapeptide (A2pm->D-ala) (middle of chain) -> D-Alanine + Two disacharide linked murein units, tetrapeptide corsslinked tetrapeptide (A2pm->D-ala) (middle of chain)  (periplasm)

4. Murein crosslinking transpeptidase 1B:(A2pm->A2pm) (periplasm)
   Two linked disacharide pentapeptide murein units (uncrosslinked, middle of chain) -> D-Alanyl-D-alanine + Two disacharide linked murein units, pentapeptide corsslinked tripeptide (A2pm->A2pm) (middle of chain)  (periplasm)
   Genes: WP_026980816.1

5. Murein L,D-carboxypeptidase (murein5px3p) (periplasm), EC 3.4.17.13
   H2O + Two disacharide linked murein units, pentapeptide corsslinked tripeptide (A2pm->A2pm) (middle of chain) -> D-Alanyl-D-alanine + Two disacharide linked murein units, tripeptide crosslinked tripeptide (A2pm->A2pm) (middle of chain)  (periplasm)

6. Murein polymerizing transglycosylase 2 (three linked units)
   Undecaprenyl-diphospho-N-acetylmuramoyl-(N-acetylglucosamine)-L-ala-D-glu-meso-2,6-diaminopimeloyl-D-ala-D-ala [cytosol] + Two linked disacharide pentapeptide murein units (uncrosslinked, middle of chain) [periplasm] -> H+ [cytosol] + Undecaprenyl diphosphate [cytosol] + Three linked disacharide pentapeptide murein units (uncrosslinked, middle of chain) [periplasm]
   Genes: WP_026980345.1 or WP_026980496.1

7. Murein crosslinking transpeptidase 1A:(A2pm->D-ala) (periplasm)
   Three linked disacharide pentapeptide murein units (uncrosslinked, middle of chain) -> 2 D-Alanine + Three disacharide linked murein units (pentapeptide crosslinked tetrapeptide (A2pm->D-ala) tetrapeptide corsslinked tetrapeptide (A2pm->D-ala)) (middle of chain)  (periplasm)
   Genes: WP_026980816.1

8. Murein D,D-carboxypeptidase (murein5px4px4p) (periplasm), EC 3.4.16.4
   H2O + Three disacharide linked murein units (pentapeptide crosslinked tetrapeptide (A2pm->D-ala) tetrapeptide corsslinked tetrapeptide (A2pm->D-ala)) (middle of chain) -> D-Alanine + Three disacharide linked murein units (tetrapeptide crosslinked tetrapeptide (A2pm->D-ala) & tetrapeptide corsslinked tetrapeptide (A2pm->D-ala)) (middle of chain)  (periplasm)

Genes: WP_026980816.1, WP_026979559.1, WP_026980345.1, WP_026980909.1, WP_035743959.1, WP_026980496.1